Organism: Corchorus olitorius

Inferred computationally, by protein orthology, from the curated rice pathway; names of forms and residue numbers follow that pathway's proteins.

Steps (the source gives no order):

1. indole-3-acetyl-ala+H2O->indole-3-acetate+L-alanine
Inputs: indole-3-acetyl-ala + H2O
Outputs: IAA + L-Ala
Compartment: cytosol
Catalyst: IAA-amino acid hydrolase, hydrolase activity, acting on carbon-nitrogen (but not peptide) bonds, in linear amides (EC 3.5.1)
Where:
  indole-3-acetyl-ala = N-(indole-3-acetyl)-L-alanine
  IAA = indole-3-acetic acid
  L-Ala = L-alanine zwitterion
  IAA-amino acid hydrolase = any of Homologues of IAA-amino acid hydrolase ILR1-like 1, A0A1R3HDN0, Homologues of IAA-amino acid hydrolase ILR1-like 6
  Homologues of IAA-amino acid hydrolase ILR1-like 1 = any of A0A1R3H7R8, A0A1R3J9S7
  Homologues of IAA-amino acid hydrolase ILR1-like 6 = any of A0A1R3FY64, A0A1R3I7R5

2. indole-3-acetyl-leu+H2O->indole-3-acetate+L-leucine
Inputs: indole-3-acetyl-leu + H2O
Outputs: L-Leu + IAA
Compartment: cytosol
Where:
  indole-3-acetyl-leu = N-(indole-3-acetyl)-L-leucine
  L-Leu = L-leucine zwitterion

Members (5): A0A1R3FY64, A0A1R3H7R8, A0A1R3HDN0, A0A1R3I7R5, A0A1R3J9S7

These steps make up the pathway: IAA biosynthesis II
Plant Reactome R-COL-1119580; GO: indoleacetic acid conjugate metabolic process (GO:0033473)

Part of: Hormone signaling, transport, and metabolism